Pathway: Streptomycin biosynthesis - Acinetobacter venetianus
KEGG pathway avz00521
Organism: Acinetobacter venetianus (Prokaryotes > Bacteria > other Gammaproteobacteria > Acinetobacter)
Derived from the reference map by orthology, which does not show that the pathway is active here.
Only part of this genome's gene assignments is listed here.
Class: Metabolism > Biosynthesis of other secondary metabolites

Streptomycin is an aminocyclitol-aminoglycoside antibiotic produced by Streptomyces griseus. Streptomycin consists of aminocyclitol (streptidine), 6-deoxyhexose (streptose), and N-methyl-L-glucosamine moieties, which are formed by independent biosynthetic pathways. All of the moieties are derived from D-glucose. The streptidine moiety is synthesized via myo-inositol, which is then oxidized at C-1 and transaminated to give scyllo-inosamine. After phosphorylation, the compound is transamidinated by arginine. The same procedure is repeated at the C-3 position. The streptose moiety is made from D-glucose via a dTDP-glucose pathway. The exact biosynthetic route for the N-methyl-L-glucosamine moiety is unknown, though the biosynthetic gene cluster have been proposed.

Reactions
D-Glucose 1-phosphate <=> D-Glucose 6-phosphate (R08639, EC 5.4.2.2). Catalysed by phosphomannomutase / phosphoglucomutase: HWI77_12625.
1D-myo-Inositol 3-phosphate => myo-Inositol. 1D-myo-Inositol 3-phosphate + H2O <=> myo-Inositol + Orthophosphate (R01187, EC 3.1.3.25). Catalysed by myo-inositol-1(or 4)-monophosphatase: HWI77_01775.
